Transport, Outer Membrane in Mycobacterium minnesotense DSM 45633
Subsystem of EMBL GEMs Mycobacterium minnesotense DSM 45633, a genome-scale metabolic model of Mycobacterium minnesotense DSM 45633. It holds 12 reactions and 2 genes.
The model file names no subsystems; reactions are grouped by the subsystem or pathway that their identifiers have in BiGG, VMH, KEGG or MetaCyc, so a group may be only a fragment of its pathway.

1. 4-Hydroxybenzoate transport (extracellular) (4HBZtex)
   4-Hydroxybenzoate [extracellular space] <-> 4-Hydroxybenzoate [periplasm]
   Genes: WP_083026890.1

2. Fatty acid (dodecanoate) transport via facilitated irreversible diffusion (extracellular to periplasm) (DDCAtexi)
   Dodecanoate (n-C12:0) [extracellular space] -> Dodecanoate (n-C12:0) [periplasm]

3. Guanine transport via diffusion (extracellular to periplasm) (GUAtex)
   Guanine [extracellular space] <-> Guanine [periplasm]
   Genes: WP_083026890.1

4. Hexadecenoate transport via facilitated irreversible diffusion (extracellular to periplasm) (HDCEAtexi)
   Hexadecenoate (n-C16:1) [extracellular space] -> Hexadecenoate (n-C16:1) [periplasm]

5. 4-hydroxyphenylacetate transport via diffusion (extracellular to periplasm) (HPAtex)
   4-Hydroxyphenylacetate [extracellular space] <-> 4-Hydroxyphenylacetate [periplasm]
   Genes: WP_083027811.1

6. Isobutyrate transport via diffusion (extracellular to periplasm) (IBTtex)
   Isobutyrate [extracellular space] <-> Isobutyrate [periplasm]
   Genes: WP_083026890.1

7. Oxalate:Formate antiporter (extracellular to periplasm) (OXFOtex)
   Oxalate [extracellular space] <-> Oxalate [periplasm]
   Genes: WP_083026890.1

8. Protoheme transport irreversible out via diffusion (periplasm to extracellular) (PHEMEtiex)
   Protoheme [periplasm] -> Protoheme [extracellular space]

9. Salmochelin S4 Fe III transport via ton system extracellular (SALCHS4FEtonex)
   H+ [periplasm] + Salmochelin-S4-Fe-III [extracellular space] -> H+ [cytosol] + Salmochelin-S4-Fe-III [periplasm]

10. Toluene  outer membrane porin transport (TOLtex)
   Toluene [extracellular space] <-> Toluene [periplasm]
   Genes: WP_083026890.1

11. Tetradecanoate transport via facilitated irreversible diffusion (extracellular to periplasm) (TTDCAtexi)
   Tetradecanoate (n-C14:0) [extracellular space] -> Tetradecanoate (n-C14:0) [periplasm]

12. Tetradecenoate transport via facilitated irreversible diffusion (extracellular to periplasm) (TTDCEAtexi)
   Tetradecenoate (n-C14:1) [extracellular space] -> Tetradecenoate (n-C14:1) [periplasm]